Pathway: Quorum sensing - Pelosinus fermentans
KEGG pathway pft02024
Organism: Pelosinus fermentans (Prokaryotes > Bacteria > other Bacillota > Pelosinus)
Derived from the reference map by orthology, which does not show that the pathway is active here.
Class: Cellular Processes > Cellular community - prokaryotes

[Interactions and regulation (reference wiring, genes placed by orthology)]
* Oxygen activates JBW_01115 [ciaH].
* JBW_04099 [spo0F] activates JBW_02424 [spo0A] by phosphorylation.

[Genes]
* JBW_02280: Protein hfq [K03666]
* JBW_01810: anthranilate synthase component I [K01657; EC 4.1.3.27]
* JBW_01811: glutamine amidotransferase of anthranilate synthase [K01658; EC 4.1.3.27]
* JBW_00392: beta-lactamase domain protein [K20257; EC 3.1.2.32]
* JBW_00477: two component transcriptional regulator, winged helix family [K07667]
* JBW_00101: Antibiotic biosynthesis monooxygenase [K11530; EC 5.3.1.32]
* JBW_00926: hypothetical protein [K01999]
* JBW_01408: hypothetical protein [K01999]
* JBW_04471: hypothetical protein [K01999]
* JBW_04742: hypothetical protein [K01999]
* JBW_01441: hypothetical protein [K01999]
* JBW_04743: hypothetical protein [K01999]
* JBW_04744: hypothetical protein [K01999]
* JBW_00927: ABC-type transporter, integral membrane subunit [K01997]
* JBW_04741: ABC-type transporter, integral membrane subunit [K01997]
* JBW_04740: ABC-type transporter, integral membrane subunit [K01998]
* JBW_00928: ABC-type transporter, integral membrane subunit [K01998]
* JBW_00929: Sulfate-transporting ATPase [K01995]
* JBW_04739: Sulfate-transporting ATPase [K01995]
* JBW_04738: Fe(3+)-transporting ATPase [K01996]
* JBW_00930: ABC transporter related protein [K01996]
* JBW_01239: Enoyl-CoA hydratase/isomerase [K18317; EC 2.3.1.226]
* JBW_01234: o-succinylbenzoate--CoA ligase [K01897; EC 6.2.1.3]
* JBW_00036: o-succinylbenzoate--CoA ligase [K01897; EC 6.2.1.3]
* JBW_01310: o-succinylbenzoate--CoA ligase [K01897; EC 6.2.1.3]
* JBW_00743: o-succinylbenzoate--CoA ligase [K01897; EC 6.2.1.3]
* JBW_03770: transcriptional regulator, Crp/Fnr family [K10914]
* JBW_04444: transcriptional regulator, Crp/Fnr family [K10914]
* JBW_02090: riboflavin biosynthesis protein RibD [K11752; EC 3.5.4.26, 1.1.1.193]
* JBW_02707: protein of unknown function DUF606 [K09936]
* JBW_04663: Accessory regulator B [K07813]
* JBW_01115: integral membrane sensor signal transduction histidine kinase [K14982; EC 2.7.13.3]
* JBW_04544: ABC-type transporter, periplasmic subunit [K15580]
* JBW_04539: ABC-type transporter, integral membrane subunit [K15581]
* JBW_04540: ABC-type transporter, integral membrane subunit [K15582]
* JBW_04541: oligopeptide/dipeptide ABC transporter, ATPase subunit [K15583]
* JBW_04542: oligopeptide/dipeptide ABC transporter, ATPase subunit [K10823]
* JBW_02754: ABC-type transporter, periplasmic subunit [K02035]
* JBW_00286: ABC-type transporter, periplasmic subunit [K02035]
* JBW_03531: ABC-type transporter, periplasmic subunit [K02035]
* JBW_03444: ABC-type transporter, periplasmic subunit [K02035]
* JBW_00287: ABC-type transporter, integral membrane subunit [K02033]
* JBW_03530: ABC-type transporter, integral membrane subunit [K02033]
* JBW_03446: ABC-type transporter, integral membrane subunit [K02033]
* JBW_00288: ABC-type transporter, integral membrane subunit [K02034]
* JBW_03529: ABC-type transporter, integral membrane subunit [K02034]
* JBW_03445: ABC-type transporter, integral membrane subunit [K02034]
* JBW_00289: oligopeptide/dipeptide ABC transporter, ATPase subunit [K02031]
* JBW_03528: oligopeptide/dipeptide ABC transporter, ATPase subunit [K02031]
* JBW_03443: Nickel-transporting ATPase [K02031]
* JBW_03442: oligopeptide/dipeptide ABC transporter, ATPase subunit [K02032]
* JBW_04769: membrane protein insertase, YidC/Oxa1 family [K03217]
* JBW_03897: preprotein translocase, SecE subunit [K03073]
* JBW_00881: preprotein translocase, SecG subunit [K03075]
* JBW_03863: Protein translocase subunit SecY [K03076]
* JBW_02487: preprotein translocase, YajC subunit [K03210]
* JBW_00760: Protein translocase subunit secA [K03070; EC 7.4.2.8]
* JBW_02126: cell division transporter substrate-binding protein FtsY [K03110]
* JBW_02128: Signal recognition 54 kDa protein [K03106; EC 3.6.5.4]
* JBW_00698: two component transcriptional regulator, LuxR family [K07692]
* JBW_04099: response regulator receiver protein [K02490]
* JBW_02424: sporulation transcriptional activator Spo0A [K07699]
* JBW_01122: phospholipase C/P1 nuclease [K01114; EC 3.1.4.3]
